MapMan bin: Coenzyme metabolism > chlorophyll metabolism
Species: Carpinus fangiana
Database: MapMan bin assignment (PLAZA 5.0)
Identifier: 7.13
Parent bin: Coenzyme metabolism
Child terms with annotated genes: Coenzyme metabolism > chlorophyll metabolism > chlorophyll biosynthesis (16); Coenzyme metabolism > chlorophyll metabolism > chlorophyll catabolism (10); Coenzyme metabolism > chlorophyll metabolism > chlorophyll homeostasis (1)

Coenzyme metabolism > chlorophyll metabolism > chlorophyll biosynthesis (16):
Cfa018711, Cfa017182, Cfa016023, Cfa016819, Cfa010249, Cfa017183, Cfa019861, Cfa014584, Cfa000573, Cfa019915, Cfa009826, Cfa015347, Cfa018936, Cfa020546, Cfa015167, Cfa011862

Coenzyme metabolism > chlorophyll metabolism > chlorophyll catabolism (10):
Cfa010142, Cfa004018, Cfa022925, Cfa012076, Cfa008453, Cfa021561, Cfa014839, Cfa010140, Cfa004020, Cfa018402

Coenzyme metabolism > chlorophyll metabolism > chlorophyll homeostasis (1):
Cfa012429
